Gut microbiome atlas model msp_1238: Alanine, aspartate and glutamate metabolism
Organism: unclassified Oscillibacter (metagenomic species pangenome msp_1238)
10 reactions.
The model file names no subsystems; reactions are grouped by the subsystem or pathway that their identifiers have in BiGG, VMH, KEGG or MetaCyc, so a group may be only a fragment of its pathway.

- NADPH + NH3 + 2-Oxoglutarate + H+ → H2O + NADP + L-Glutamate in the cytosol. L-Glutamate:NADP+ oxidoreductase (deaminating) (EC 1.4.1.3, 1.4.1.4), no gene assigned.
- ATP + NH3 + L-Glutamate → ADP + Phosphate + L-Glutamine + H+ in the cytosol. L-Glutamate:ammonia ligase (ADP-forming) (EC 6.3.1.2), no gene assigned.
- NADPH + 2-Oxoglutarate + L-Glutamine + H+ → NADP + 2 L-Glutamate in the cytosol. L-Glutamate:NADP+ oxidoreductase (transaminating) (EC 1.4.1.13), no gene assigned.
- 2-Oxoglutarate + L-Aspartate ⇌ L-Glutamate + Oxaloacetate in the cytosol. L-Aspartate:2-oxoglutarate aminotransferase (EC 2.6.1.1), no gene assigned.
- 2-Oxoglutarate + GABA ⇌ L-Glutamate + 4-Oxobutanoate in the cytosol. 4-Aminobutanoate:2-oxoglutarate aminotransferase (EC 2.6.1.19), no gene assigned.
- H2O + L-Glutamine → NH3 + L-Glutamate in the cytosol. L-Glutamine amidohydrolase (EC 3.5.1.2, 3.5.1.38, 6.3.5.5), no gene assigned.
- H2O + ATP + L-Aspartate + L-Glutamine → PPi + AMP + L-Glutamate + L-Asparagine in the cytosol. L-aspartate:L-glutamine amido-ligase (AMP-forming) (EC 6.3.5.4), no gene assigned.
- L-Glutamine + D-fructose-6-phosphate → L-Glutamate + D-Glucosamine phosphate in the cytosol. L-Glutamine:D-fructose-6-phosphate aminotransferase (hexose (EC 2.6.1.16), no gene assigned.
- ATP + L-Aspartate + Citrulline ⇌ PPi + AMP + L-Argininosuccinate in the cytosol. L-Citrulline:L-aspartate ligase (AMP-forming) (EC 6.3.4.5), no gene assigned.
- L-Argininosuccinate → L-Arginine + Fumarate in the cytosol. N-(L-Argininosuccinate) arginie-lyase (EC 4.3.2.1), no gene assigned.